A KEGG organism pathway
Organism: Xanthomonas euvesicatoria pv. citrumelo F1 (Prokaryotes > Bacteria > other Gammaproteobacteria > Xanthomonas)
Projected from a reference pathway through KEGG orthologs, so not all of it need apply to this organism.

Reactions:
L-Glutamate => L-Glutamyl 5-phosphate. ATP + L-Glutamate <=> ADP + L-Glutamyl 5-phosphate (R00239, EC 2.7.2.11). Catalysed by glutamate 5-kinase: proB (XACM_2352).
L-Glutamyl 5-phosphate => L-Glutamate 5-semialdehyde. L-Glutamate 5-semialdehyde + Orthophosphate + NADP+ <=> L-Glutamyl 5-phosphate + NADPH + H+ (R03313, EC 1.2.1.41). Catalysed by glutamate-5-semialdehyde dehydrogenase: proA (XACM_2351).

The pathway described above: Carbapenem biosynthesis - Xanthomonas euvesicatoria pv. citrumelo F1
KEGG pathway xax00332
Class: Metabolism > Biosynthesis of other secondary metabolites

Carbapenems are broad-spectrum beta-lactam antibiotics, which are often considered as the antibiotics of last resort. A naturally occurring carbapenem, thienamycin, was first discovered in Streptomyces cattleya. This diagram shows how a simple carbapenem, carbapenem-3-carboxylate, is synthesized from malonyl-CoA and pyrroline-5-carboxylate. For structurally complex carbapenems, such as thienamycin, olivanic acid, epi-thienamycin and carbapenems of the OA-6129 group, uncertainty remains about the mechanism and timing for the inversion of the C-5 carbapenam bridgehead, the desaturation of the C-2/C-3 bond and the attachment of the C-2 and C-6 side chains.
